Aco005080 targets
Ananas comosus, PlantRegMap

Method: promoter scan with the factor's binding motif, no further support

Genes with the motif in their promoter (283):
Aco018844, Aco022090, Aco013105, Aco005648, Aco002511, Aco008254, Aco003604, Aco011928, Aco027948, Aco013324, Aco028327, Aco010310, Aco005195, Aco015429, Aco000928, Aco008204, Aco026064, Aco002488, Aco017940, Aco011344, Aco012861, Aco000603, Aco005166, Aco006161, Aco002759,
Aco003028, Aco028894, Aco011346, Aco023383, Aco005559, Aco020450, Aco017575, Aco009433, Aco019595, Aco004429, Aco015481, Aco010624, Aco013420, Aco013938, Aco001384, Aco018147, Aco014663, Aco004548, Aco026299, Aco026635, Aco002744, Aco017182, Aco009990, Aco014897, Aco016344,
Aco020668, Aco022513, Aco026225, Aco012266, Aco000566, Aco025653, Aco022772, Aco000067, Aco012165, Aco002027, Aco009046, Aco015080, Aco027287, Aco029701, Aco010870, Aco025172, Aco014077, Aco016296, Aco013816, Aco018153, Aco001052, Aco011534, Aco003433, Aco019511, Aco000823,
Aco008307, Aco010035, Aco000296, Aco012016, Aco016922, Aco010262, Aco009401, Aco012392, Aco015231, Aco016402, Aco009991, Aco004303, Aco015072, Aco000786, Aco023574, Aco002624, Aco005399, Aco025339, Aco000997, Aco015083, Aco007898, Aco017425, Aco018819, Aco006360, Aco005168,
Aco019527, Aco008978, Aco021230, Aco007517, Aco001788, Aco010269, Aco025694, Aco026181, Aco000408, Aco008814, Aco009446, Aco003246, Aco030688, Aco019153, Aco017163, Aco003296, Aco019061, Aco019200, Aco010199, Aco004024, Aco000723, Aco003482, Aco009916, Aco031296, Aco023017,
Aco005591, Aco028785, Aco008494, Aco002432, Aco027311, Aco016163, Aco030290, Aco017090, Aco016087, Aco022651, Aco022270, Aco019555, Aco031586, Aco026393, Aco000831, Aco023430, Aco022164, Aco007790, Aco022709, Aco007189, Aco012734, Aco000391, Aco031642, Aco005657, Aco001692,
Aco000592, Aco031878, Aco008582, Aco017736, Aco010429, Aco030785, Aco026957, Aco025562, Aco026871, Aco030163, Aco008246, Aco002512, Aco016887, Aco008575, Aco009355, Aco007027, Aco006306, Aco025700, Aco023620, Aco002434, Aco006439, Aco028890, Aco028999, Aco004393, Aco022025,
Aco004925, Aco002949, Aco017467, Aco024640, Aco010882, Aco030422, Aco004268, Aco007080, Aco022985, Aco013390, Aco031819, Aco009069, Aco030297, Aco014908, Aco026952, Aco031167, Aco019975, Aco001444, Aco022096, Aco016598, Aco016884, Aco007503, Aco026007, Aco006758, Aco001211,
Aco006294, Aco024872, Aco024373, Aco015328, Aco026720, Aco029429, Aco011109, Aco021253, Aco024267, Aco014753, Aco011166, Aco018625, Aco008488, Aco019427, Aco023957, Aco028029, Aco015615, Aco026816, Aco000585, Aco025804, Aco019502, Aco001540, Aco029009, Aco013964, Aco004550,
Aco019058, Aco030423, Aco030407, Aco017497, Aco028779, Aco025979, Aco017234, Aco017728, Aco018523, Aco026865, Aco014694, Aco008435, Aco025762, Aco023201, Aco015407, Aco013682, Aco018264, Aco009007, Aco001809, Aco005992, Aco006081, Aco020393, Aco008513, Aco030221, Aco006792,
Aco003578, Aco011678, Aco007788, Aco021018, Aco026644, Aco004269, Aco000020, Aco009618, Aco015623, Aco005930, Aco006991, Aco016633, Aco000844, Aco006394, Aco016176, Aco026725, Aco007774, Aco022289, Aco016972, Aco012175, Aco030176, Aco010962, Aco000756, Aco001729, Aco026687,
Aco026072, Aco012103, Aco021227, Aco022722, Aco005147, Aco010893, Aco026819, Aco006368
